One subsystem of AGORA2 Enterococcus faecium ERR2221332, a genome-scale metabolic model of Enterococcus faecium ERR2221332, version 2.01: 6 reactions and 4 genes.

- 2-Oxoglutarate + N6-Acetyl-LL-2,6-diaminoheptanedioate <=> N Acetyl L 2 amino 6 oxopimelate + L-glutamate in the cytosol. Acetyl-L,L-diaminopimelate aminotransferase (EC 2.6.1.-), encoded by ERR2221332.contigs.RAST.CDS.1147.
- H2O + N6-Acetyl-LL-2,6-diaminoheptanedioate => LL-2,6-Diaminoheptanedioate + Acetate in the cytosol. N-acetyl-L,L-diaminopimelate deacetylase irreversible, encoded by ERR2221332.contigs.RAST.CDS.1146.
- LL-2,6-Diaminoheptanedioate <=> meso-2,6-Diaminoheptanedioate in the cytosol. diaminopimelate epimerase (EC 5.1.1.7), encoded by ERR2221332.contigs.RAST.CDS.1140.
- meso-2,6-Diaminoheptanedioate + H+ => CO2 + L-lysine in the cytosol. diaminopimelate decarboxylase (EC 4.1.1.20), encoded by ERR2221332.contigs.RAST.CDS.1139.
- H+ + L-lysine => 1,5-Diaminopentane + CO2 in the cytosol. lysine decarboxylase (EC 4.1.1.18), no gene assigned.
- L-2-Amino-6-oxopimelate => H2O + H+ + 2,3,4,5-Tetrahydrodipicolinate in the cytosol. L-2-Amino-6-oxopimelate conversion to 2,3,4,5-Tetrahydrodipicolinate (spontaneous), no gene assigned.

Genes: ERR2221332.contigs.RAST.CDS.1147, ERR2221332.contigs.RAST.CDS.1146, ERR2221332.contigs.RAST.CDS.1139, ERR2221332.contigs.RAST.CDS.1140

Subsystem: Lysine metabolism